A KEGG organism pathway
Organism: Sporolactobacillus terrae (Prokaryotes > Bacteria > Bacilli > Sporolactobacillus)
Derived from the reference map by orthology, which does not show that the pathway is active here.

Reactions:
  Phenylpyruvate <=> L-Phenylalanine. L-Phenylalanine + 2-Oxoglutarate <=> Phenylpyruvate + L-Glutamate (R00694, EC 2.6.1.1, 2.6.1.9). Catalysed by aspartate aminotransferase: C0679_07900; histidinol-phosphate aminotransferase: hisC (C0679_05170), C0679_11360; aspartate aminotransferase: C0679_15185.
  D-Phenylalanine <=> Phenylpyruvate. D-Phenylalanine + 2-Oxoglutarate <=> Phenylpyruvate + D-Glutamate (R01582, EC 2.6.1.21). Catalysed by D-alanine transaminase: dat (C0679_04155), dat (C0679_07460).
  2-Phenylacetamide => Phenylacetic acid. 2-Phenylacetamide + H2O <=> Phenylacetic acid + Ammonia (R02540, EC 3.5.1.4). Catalysed by amidase: amiE (C0679_02590), C0679_02660, C0679_02670, C0679_04180, C0679_07940.

This pathway is Phenylalanine metabolism - Sporolactobacillus terrae.
KEGG pathway stea00360
Class: Metabolism > Amino acid metabolism
